A KEGG organism pathway
Organism: Candidatus Rickettsiella viridis (Prokaryotes > Bacteria > other Gammaproteobacteria > Rickettsiella)
Projected from a reference pathway through KEGG orthologs, so not all of it need apply to this organism.

Reaction sequence 1 (genes listed for only part of it)
(1) Chorismate <=> 4-Hydroxybenzoate. Reaction R01302. No gene is listed for this step.
(2) 4-Hydroxybenzoate + all-trans-Polyprenyl diphosphate => 4-Hydroxy-3-polyprenylbenzoate. all-trans-Polyprenyl diphosphate + 4-Hydroxybenzoate <=> 4-Hydroxy-3-polyprenylbenzoate + Diphosphate (R05000, EC 2.5.1.39). Catalysed by 4-hydroxybenzoate polyprenyltransferase: ubiA (RVIR1_07440).
(3) 4-Hydroxy-3-polyprenylbenzoate => 2-Polyprenylphenol. Reaction R04985. No gene is listed for this step.
(4) 2-Polyprenylphenol => 2-Polyprenyl-6-hydroxyphenol. 2-Polyprenylphenol + NADPH + H+ + Oxygen <=> 2-Polyprenyl-6-hydroxyphenol + NADP+ + H2O (R08768, EC 1.14.13.240). Catalysed by 2-polyprenylphenol 6-hydroxylase: visC (RVIR1_04590).
(5) 2-Polyprenyl-6-hydroxyphenol => 2-Polyprenyl-6-methoxyphenol. 2-Polyprenyl-6-hydroxyphenol + S-Adenosyl-L-methionine <=> 2-Polyprenyl-6-methoxyphenol + S-Adenosyl-L-homocysteine (R08769, EC 2.1.1.222). Catalysed by 2-polyprenyl-6-hydroxyphenyl methylase / 3-demethylubiquinone-9 3-methyltransferase: ubiG (RVIR1_11820).
(6) 2-Polyprenyl-6-methoxyphenol => 2-Methoxy-6-all-trans-polyprenyl-1,4-benzoquinol. 2-Polyprenyl-6-methoxyphenol + Oxygen <=> 2-Methoxy-6-all-trans-polyprenyl-1,4-benzoquinol + H2O (R12658, EC 1.14.13.-). Catalysed by 2-octaprenyl-6-methoxyphenol hydroxylase: ubiH (RVIR1_04570).
(7) 2-Methoxy-6-all-trans-polyprenyl-1,4-benzoquinol => 5-Methoxy-2-methyl-3-(all-trans-polyprenyl)benzene-1,4-diol. S-Adenosyl-L-methionine + 2-Methoxy-6-all-trans-polyprenyl-1,4-benzoquinol <=> S-Adenosyl-L-homocysteine + 5-Methoxy-2-methyl-3-(all-trans-polyprenyl)benzene-1,4-diol (R09737, EC 2.1.1.201). Catalysed by demethylmenaquinone methyltransferase / 2-methoxy-6-polyprenyl-1,4-benzoquinol methylase: ubiE (RVIR1_14380).
(8) 5-Methoxy-2-methyl-3-(all-trans-polyprenyl)benzene-1,4-diol => 3-Demethylubiquinol. 5-Methoxy-2-methyl-3-(all-trans-polyprenyl)benzene-1,4-diol + Reduced acceptor + Oxygen <=> 3-Demethylubiquinol + Acceptor + H2O (R12067, EC 1.14.99.60). Catalysed by 3-demethoxyubiquinol 3-hydroxylase: coq7 (RVIR1_13930).
(9) 3-Demethylubiquinol => Ubiquinol. S-Adenosyl-L-methionine + 3-Demethylubiquinol <=> S-Adenosyl-L-homocysteine + Ubiquinol (R12657, EC 2.1.1.64). Catalysed by 2-polyprenyl-6-hydroxyphenyl methylase / 3-demethylubiquinone-9 3-methyltransferase: ubiG.

Further reactions
- Demethylmenaquinol => Menaquinol. Demethylmenaquinol + S-Adenosyl-L-methionine <=> Menaquinol + S-Adenosyl-L-homocysteine (R09736, EC 2.1.1.163). Catalysed by demethylmenaquinone methyltransferase / 2-methoxy-6-polyprenyl-1,4-benzoquinol methylase: ubiE.
- Phylloquinone => Phylloquinol. Phylloquinone + NADH + H+ <=> Phylloquinol + NAD+ (R03816, EC 1.6.5.2). Catalysed by NAD(P)H dehydrogenase (quinone): wrbA (RVIR1_08750).
- Links 2-Polyprenyl-3-methyl-6-methoxy-1,4-benzoquinone and 2-Polyprenyl-3-methyl-5-hydroxy-6-methoxy-1,4-benzoquinone. 2-Polyprenyl-3-methyl-6-methoxy-1,4-benzoquinone + Reduced acceptor + Oxygen <=> 2-Polyprenyl-3-methyl-5-hydroxy-6-methoxy-1,4-benzoquinone + Acceptor + H2O (R08775, EC 1.14.13.-). Catalysed by 3-demethoxyubiquinol 3-hydroxylase: coq7.
- Menaquinone => Menaquinol. Menaquinone + H+ + NADH <=> Menaquinol + NAD+ (R02964, EC 1.6.5.2). Catalysed by NAD(P)H dehydrogenase (quinone): wrbA.
- 2-Polyprenyl-6-methoxyphenol + Oxygen <=> 2-Polyprenyl-6-methoxy-1,4-benzoquinone + H2O (R08773, EC 1.14.13.-). Catalysed by 2-octaprenyl-6-methoxyphenol hydroxylase: ubiH.
- 2-Polyprenyl-6-methoxy-1,4-benzoquinone + S-Adenosyl-L-methionine <=> 2-Polyprenyl-3-methyl-6-methoxy-1,4-benzoquinone + S-Adenosyl-L-homocysteine (R08774). Catalysed by demethylmenaquinone methyltransferase / 2-methoxy-6-polyprenyl-1,4-benzoquinol methylase: ubiE.

Name of this pathway: Ubiquinone and other terpenoid-quinone biosynthesis - Candidatus Rickettsiella viridis
KEGG pathway rvi00130
Class: Metabolism > Metabolism of cofactors and vitamins
